DIMBOA-glucoside activation

Organism: Zea mays Ms71
Source: MaizeGDB_E2P2_Ms71 E2P2 pathway table (computationally predicted pathway/genome database)

Reactions in order:
1. DIMBOA-β-D-glucoside + H2O => H+ + DIMBOA + β-D-glucopyranose (EC 3.2.1; RXN-7082)
   enzyme: enzyme, encoded by Zm00035ab138100, Zm00035ab138130, Zm00035ab426880, Zm00035ab426950, Zm00035ab427300, Zm00035ab435050

Genes (6): Zm00035ab138100, Zm00035ab138130, Zm00035ab426880, Zm00035ab426950, Zm00035ab427300, Zm00035ab435050

Identifier: PWY-4441
Pathway class: Metabolite Activation
Evidence in the reference record: computational

Summary (from the reference record of this pathway):
Cyclic hydroxamic acids and particularly their aglycone forms have been reported to be involved in the defense of plants against a wide range of pathogens and insects. The aglycone forms are autotoxic and are generally found stored in plants in their 2-O-β-D-glucoside form. The toxic aglycone is enzymatically released by the action of β-glucosidases (the origin of which can be from the compromised plant or the pathogen itself).
